Carbon fixation in photosynthetic organisms - Brochothrix campestris
KEGG pathway bcam00710
Organism: Brochothrix campestris (Prokaryotes > Bacteria > Bacilli > Brochothrix)
Genes are placed on KEGG's reference pathway by orthology. The organism may not use every step.
Only part of this genome's gene assignments is listed here.
Class: Metabolism > Energy metabolism

Reactions
3-Phospho-D-glyceroyl phosphate => D-Glyceraldehyde 3-phosphate. D-Glyceraldehyde 3-phosphate + Orthophosphate + NAD+ <=> 3-Phospho-D-glyceroyl phosphate + NADH + H+ (R01061, EC 1.2.1.12). Catalysed by glyceraldehyde 3-phosphate dehydrogenase (phosphorylating): gap (ACJYYY_01285).
D-Glyceraldehyde 3-phosphate <=> Glycerone phosphate (R01015, EC 5.3.1.1). Catalysed by triosephosphate isomerase (TIM): tpiA (ACJYYY_01295).
